L-isoleucine biosynthesis in Brucella ovis ATCC 25840

Class: Amino-acid biosynthesis. Proteins placed by automatic annotation (unreviewed entries).

Sub-pathway: 2-oxobutanoate from pyruvate
Step 1 of 3: (R)-citramalate synthase (EC 2.3.3.21). Genes: BOV_0671 (A0A0H3APD7)
  pyruvate + acetyl-CoA + H2O = (3R)-citramalate + CoA + H(+) [RHEA:19045]

Sub-pathway: L-isoleucine from 2-oxobutanoate
Step 1 of 4: acetolactate synthase (EC 2.2.1.6). Genes: ilvB (BOV_1346, A0A0H3AMS4), ilvN (BOV_1345, A0A0H3APP7)
  2 pyruvate + H(+) = (2S)-2-acetolactate + CO2 [RHEA:25249]
